One subsystem of EMBL GEMs Lentibacillus halodurans CGMCC 1 3702, a genome-scale metabolic model of Lentibacillus halodurans CGMCC 1 3702: 71 reactions and 12 genes.
The model file names no subsystems; reactions are grouped by the subsystem or pathway that their identifiers have in BiGG, VMH, KEGG or MetaCyc, so a group may be only a fragment of its pathway.

reaction | equation | compartment | EC | gene rule | PMID
2-acyl-glycerophospho-ethanolamine acyltransferase (n-C14:1) | 2-Acyl-sn-glycero-3-phosphoethanolamine (n-C14:1) + ATP + Tetradecenoate (n-C14:1) => AMP + Phosphatidylethanolamine (ditetradec-7-enoyl, n-C14:1) + Diphosphate | cytosol | - | WP_090236808.1 | -
2-acyl-glycerophospho-glycerol acyltransferase (n-C14:1) | 2-Acyl-sn-glycero-3-phosphoglycerol (n-C14:1) + ATP + Tetradecenoate (n-C14:1) => AMP + Phosphatidylglycerol (ditetradec-7-enoyl, n-C14:1) + Diphosphate | cytosol | - | WP_090236808.1 | -
Diacylglycerol kinase (n-C18:0) | 1,2-Diacyl-sn-glycerol (dioctadecanoyl, n-C18:0) + ATP => ADP + H+ + 1,2-dioctadecanoyl-sn-glycerol 3-phosphate | cytosol | - | - | -
CDP-diacylglycerol synthetase (n-C18:0) | CTP + H+ + 1,2-dioctadecanoyl-sn-glycerol 3-phosphate => CDP-1,2-dioctadecanoylglycerol + Diphosphate | cytosol | 2.7.7.41 | WP_090239286.1 | -
Phosphatidylserine syntase (n-C18:0) | CDP-1,2-dioctadecanoylglycerol + L-Serine => CMP + H+ + Phosphatidylserine (dioctadecanoyl, n-C18:0) | cytosol | 2.7.8.8 | - | -
Phosphatidylserine decarboxylase (n-C18:0) | H+ + Phosphatidylserine (dioctadecanoyl, n-C18:0) => CO2 + Phosphatidylethanolamine (dioctadecanoyl, n-C18:0) | cytosol | 4.1.1.65 | - | -
Glycerophosphodiester phosphodiesterase (Glycerophosphoglycerol) | Glycerophosphoglycerol + H2O => Glycerol + Glycerol 3-phosphate + H+ | cytosol | 3.1.4.46 | WP_090232391.1 or WP_090237573.1 | -
Glycerol-3-phosphate acyltransferase (C12:0) | Dodecanoyl-ACP (n-C12:0ACP) + Glycerol 3-phosphate => 1-dodecanoyl-sn-glycerol 3-phosphate + Acyl carrier protein | cytosol | 2.3.1.15 | WP_090238454.1 | -
1-tetradecanoyl-sn-glycerol 3-phosphate O-acyltransferase (n-C12:0) | 1-dodecanoyl-sn-glycerol 3-phosphate + Dodecanoyl-ACP (n-C12:0ACP) => Acyl carrier protein + 1,2-didodecanoyl-sn-glycerol 3-phosphate | cytosol | 2.3.1.51 | WP_090237957.1 | -
Glycerol-3-phosphate acyltransferase (C14:0) | Glycerol 3-phosphate + Myristoyl-ACP (n-C14:0ACP) => 1-tetradecanoyl-sn-glycerol 3-phosphate + Acyl carrier protein | cytosol | 2.3.1.15 | WP_090238454.1 | -
1-tetradecanoyl-sn-glycerol 3-phosphate O-acyltransferase (n-C14:0) | 1-tetradecanoyl-sn-glycerol 3-phosphate + Myristoyl-ACP (n-C14:0ACP) => Acyl carrier protein + 1,2-ditetradecanoyl-sn-glycerol 3-phosphate | cytosol | 2.3.1.51 | WP_090237957.1 | -
CDP-diacylglycerol synthetase (n-C14:0) | CTP + H+ + 1,2-ditetradecanoyl-sn-glycerol 3-phosphate => CDP-1,2-ditetradecanoylglycerol + Diphosphate | cytosol | 2.7.7.41 | WP_090239286.1 | -
Phosphatidylglycerol synthase (n-C14:0) | CDP-1,2-ditetradecanoylglycerol + Glycerol 3-phosphate => CMP + H+ + Phosphatidylglycerophosphate (ditetradecanoyl, n-C14:0) | cytosol | - | - | -
Glycerol-3-phosphate acyltransferase (C16:0) | Glycerol 3-phosphate + Palmitoyl-ACP (n-C16:0ACP) => 1-hexadecanoyl-sn-glycerol 3-phosphate + Acyl carrier protein | cytosol | 2.3.1.15 | WP_090232791.1 or WP_090238454.1 | -
1-hexadecanoyl-sn-glycerol 3-phosphate O-acyltransferase (n-C16:0) | 1-hexadecanoyl-sn-glycerol 3-phosphate + Palmitoyl-ACP (n-C16:0ACP) => Acyl carrier protein + 1,2-dihexadecanoyl-sn-glycerol 3-phosphate | cytosol | 2.3.1.51 | WP_090232538.1 or WP_090237957.1 | -
CDP-diacylglycerol synthetase (n-C16:0) | CTP + H+ + 1,2-dihexadecanoyl-sn-glycerol 3-phosphate => CDP-1,2-dihexadecanoylglycerol + Diphosphate | cytosol | 2.7.7.41 | WP_090239286.1 | -
Phosphatidylserine syntase (n-C16:0) | CDP-1,2-dihexadecanoylglycerol + L-Serine => CMP + H+ + Phosphatidylserine (dihexadecanoyl, n-C16:0) | cytosol | 2.7.8.8 | - | -
Phosphatidylserine decarboxylase (n-C16:0) | H+ + Phosphatidylserine (dihexadecanoyl, n-C16:0) => CO2 + Phosphatidylethanolamine (dihexadecanoyl, n-C16:0) | cytosol | 4.1.1.65 | - | -
Glycerol-3-phosphate acyltransferase (C16:1) | Glycerol 3-phosphate + Cis-hexadec-9-enoyl-[acyl-carrier protein] (n-C16:1) => 1-hexadec-9-enoyl-sn-glycerol 3-phosphate + Acyl carrier protein | cytosol | 2.3.1.15 | WP_090232791.1 or WP_090238454.1 | -
1-hexadec-7-enoyl-sn-glycerol 3-phosphate O-acyltransferase (n-C16:1) | 1-hexadec-9-enoyl-sn-glycerol 3-phosphate + Cis-hexadec-9-enoyl-[acyl-carrier protein] (n-C16:1) => Acyl carrier protein + 1,2-dihexadec-9-enoyl-sn-glycerol 3-phosphate | cytosol | 2.3.1.51 | WP_090232538.1 or WP_090237957.1 | -
CDP-diacylglycerol synthetase (n-C16:1) | CTP + H+ + 1,2-dihexadec-9-enoyl-sn-glycerol 3-phosphate => CDP-1,2-dihexadec-9-enoylglycerol + Diphosphate | cytosol | 2.7.7.41 | WP_090239286.1 | -
CDP-Diacylglycerol pyrophostatase (n-C16:1) | CDP-1,2-dihexadec-9-enoylglycerol + H2O => CMP + 2 H+ + 1,2-dihexadec-9-enoyl-sn-glycerol 3-phosphate | cytosol | 3.6.1.26 | - | -
Glycerol-3-phosphate acyltransferase (C18:0) | Glycerol 3-phosphate + Octadecanoyl-ACP (n-C18:0ACP) => 1-octadecanoyl-sn-glycerol 3-phosphate + Acyl carrier protein | cytosol | 2.3.1.15 | WP_090232791.1 or WP_090238454.1 | -
1-octadecanoyl-sn-glycerol 3-phosphate O-acyltransferase (n-C18:0) | 1-octadecanoyl-sn-glycerol 3-phosphate + Octadecanoyl-ACP (n-C18:0ACP) => Acyl carrier protein + 1,2-dioctadecanoyl-sn-glycerol 3-phosphate | cytosol | 2.3.1.51 | WP_090232538.1 or WP_090237957.1 | -
Glycerol-3-phosphate acyltransferase (C18:1) | Glycerol 3-phosphate + Cis-octadec-11-enoyl-[acyl-carrier protein] (n-C18:1) => 1-octadec-11-enoyl-sn-glycerol 3-phosphate + Acyl carrier protein | cytosol | 2.3.1.15 | WP_090232791.1 or WP_090238454.1 | -
1-octadec-7-enoyl-sn-glycerol 3-phosphate O-acyltransferase (n-C18:1) | 1-octadec-11-enoyl-sn-glycerol 3-phosphate + Cis-octadec-11-enoyl-[acyl-carrier protein] (n-C18:1) => Acyl carrier protein + 1,2-dioctadec-11-enoyl-sn-glycerol 3-phosphate | cytosol | 2.3.1.51 | WP_090232538.1 or WP_090237957.1 | -
Glycerol-3-phosphate dehydrogenase (NAD) | Glycerol 3-phosphate + NAD+ <=> Dihydroxyacetone phosphate + H+ + NADH | cytosol | 1.1.1.94 | WP_090232546.1 or WP_090237452.1 | -
Glycerol 3 phosphate dehydrogenase  menaquinone 7 | Glycerol 3-phosphate + Menaquinone 7 => Dihydroxyacetone phosphate + Menaquinol 7 | cytosol | - | WP_090234448.1 | -
Lysophospholipase L2 (2-acylglycerophosphotidate, n-C12:0) | 2-dodecanoyl-sn-glycerol 3-phosphate + H2O => Dodecanoate (n-C12:0) + Glycerol 3-phosphate + 2 H+ | cytosol | 3.1.1.5 | - | -
2-acyl-glycerophospho-ethanolamine acyltransferase (n-C12:0) | 2-Acyl-sn-glycero-3-phosphoethanolamine (n-C12:0) + ATP + Dodecanoate (n-C12:0) => AMP + Phosphatidylethanolamine (didodecanoyl, n-C12:0) + Diphosphate | cytosol | - | WP_090236808.1 | -
2-acyl-glycerophospho-glycerol acyltransferase (n-C12:0) | 2-Acyl-sn-glycero-3-phosphoglycerol (n-C12:0) + ATP + Dodecanoate (n-C12:0) => AMP + Phosphatidylglycerol (didodecanoyl, n-C12:0) + Diphosphate | cytosol | - | WP_090236808.1 | -
Lysophospholipase L2 (2-acylglycerophosphotidate, n-C14:0) | 2-tetradecanoyl-sn-glycerol 3-phosphate + H2O => Glycerol 3-phosphate + 2 H+ + Tetradecanoate (n-C14:0) | cytosol | 3.1.1.5 | - | -
2-acyl-glycerophospho-ethanolamine acyltransferase (n-C14:0) | 2-Acyl-sn-glycero-3-phosphoethanolamine (n-C14:0) + ATP + Tetradecanoate (n-C14:0) => AMP + Phosphatidylethanolamine (ditetradecanoyl, n-C14:0) + Diphosphate | cytosol | - | WP_090236808.1 | -
2-acyl-glycerophospho-glycerol acyltransferase (n-C14:0) | 2-Acyl-sn-glycero-3-phosphoglycerol (n-C14:0) + ATP + Tetradecanoate (n-C14:0) => AMP + Phosphatidylglycerol (ditetradecanoyl, n-C14:0) + Diphosphate | cytosol | - | WP_090236808.1 | -
Lysophospholipase L2 (2-acylglycerophosphotidate, n-C16:1) | 2-hexadec-9-enoyl-sn-glycerol 3-phosphate + H2O => Glycerol 3-phosphate + 2 H+ + Hexadecenoate (n-C16:1) | cytosol | - | - | -
2-acyl-glycerophospho-ethanolamine acyltransferase (n-C16:1) | 2-Acyl-sn-glycero-3-phosphoethanolamine (n-C16:1) + ATP + Hexadecenoate (n-C16:1) => AMP + Phosphatidylethanolamine (dihexadec-9enoyl, n-C16:1) + Diphosphate | cytosol | - | WP_090236808.1 | -
2-acyl-glycerophospho-glycerol acyltransferase (n-C16:1) | 2-Acyl-sn-glycero-3-phosphoglycerol (n-C16:1) + ATP + Hexadecenoate (n-C16:1) => AMP + Phosphatidylglycerol (dihexadec-9-enoyl, n-C16:1) + Diphosphate | cytosol | - | WP_090236808.1 | -
Lysophospholipase L2 (2-acylglycerophosphotidate, n-C18:1) | 2-octadec-11-enoyl-sn-glycerol 3-phosphate + H2O => Glycerol 3-phosphate + 2 H+ + Octadecenoate (n-C18:1) | cytosol | - | - | -
2-acyl-glycerophospho-ethanolamine acyltransferase (n-C18:1) | 2-Acyl-sn-glycero-3-phosphoethanolamine (n-C18:1) + ATP + Octadecenoate (n-C18:1) => AMP + Phosphatidylethanolamine (dioctadec-11-enoyl, n-C18:1) + Diphosphate | cytosol | - | WP_090236808.1 | -
2-acyl-glycerophospho-glycerol acyltransferase (n-C18:1) | 2-Acyl-sn-glycero-3-phosphoglycerol (n-C18:1) + ATP + Octadecenoate (n-C18:1) => AMP + Phosphatidylglycerol (dioctadec-11-enoyl, n-C18:1) + Diphosphate | cytosol | - | WP_090236808.1 | -
Lysophospholipase L2 (2-acylglycerophosphoethanolamine, n-C16:0) | 2-Acyl-sn-glycero-3-phosphoethanolamine (n-C16:0) + H2O => Sn-Glycero-3-phosphoethanolamine + H+ + Hexadecanoate (n-C16:0) | cytosol | 3.1.1.5 | WP_090238808.1 | -
Glycerophosphodiester phosphodiesterase (Glycerophosphoethanolamine) | Sn-Glycero-3-phosphoethanolamine + H2O => Ethanolamine + Glycerol 3-phosphate + H+ | cytosol | 3.1.4.46 | WP_090232391.1 or WP_090237573.1 | -
2-acyl-glycerophospho-ethanolamine acyltransferase (n-C16:0) | 2-Acyl-sn-glycero-3-phosphoethanolamine (n-C16:0) + ATP + Hexadecanoate (n-C16:0) => AMP + Phosphatidylethanolamine (dihexadecanoyl, n-C16:0) + Diphosphate | cytosol | 2.3.1.40 | WP_090236808.1 | -
2-acyl-glycerophospho-glycerol acyltransferase (n-C16:0) | 2-Acyl-sn-glycero-3-phosphoglycerol (n-C16:0) + ATP + Hexadecanoate (n-C16:0) => AMP + Phosphatidylglycerol (dihexadecanoyl, n-C16:0) + Diphosphate | cytosol | - | WP_090236808.1 | -
Lysophospholipase L2 (2-acylglycerophosphoethanolamine, n-C18:0) | 2-Acyl-sn-glycero-3-phosphoethanolamine (n-C18:0) + H2O => Sn-Glycero-3-phosphoethanolamine + H+ + Octadecanoate (n-C18:0) | cytosol | 3.1.1.5 | WP_090238808.1 | -
2-acyl-glycerophospho-ethanolamine acyltransferase (n-C18:0) | 2-Acyl-sn-glycero-3-phosphoethanolamine (n-C18:0) + ATP + Octadecanoate (n-C18:0) => AMP + Phosphatidylethanolamine (dioctadecanoyl, n-C18:0) + Diphosphate | cytosol | 2.3.1.40 | WP_090236808.1 | -
2-acyl-glycerophospho-glycerol acyltransferase (n-C18:0) | 2-Acyl-sn-glycero-3-phosphoglycerol (n-C18:0) + ATP + Octadecanoate (n-C18:0) => AMP + Phosphatidylglycerol (dioctadecanoyl, n-C18:0) + Diphosphate | cytosol | - | WP_090236808.1 | -
Phosphatidate phosphatase (periplasmic, n-C18:0) | H2O + 1,2-dioctadecanoyl-sn-glycerol 3-phosphate => 1,2-Diacyl-sn-glycerol (dioctadecanoyl, n-C18:0) + Phosphate | periplasm | - | - | -
Phosphatidylglycerol phosphate phosphatase (periplasm, n-C14:0) | H2O + Phosphatidylglycerophosphate (ditetradecanoyl, n-C14:0) => Phosphatidylglycerol (ditetradecanoyl, n-C14:0) + Phosphate | periplasm | - | - | -
Phospholipase A1 (phosphatidylglycerol, n-C14:0) (periplasm) | H2O + Phosphatidylglycerol (ditetradecanoyl, n-C14:0) => 2-Acyl-sn-glycero-3-phosphoglycerol (n-C14:0) + H+ + Tetradecanoate (n-C14:0) | periplasm | - | - | -
Phospholipase A2 (phosphatidylglycerol, n-C14:0) (periplasm) | H2O + Phosphatidylglycerol (ditetradecanoyl, n-C14:0) => 1-Acyl-sn-glycero-3-phosphoglycerol (n-C14:0) + H+ + Tetradecanoate (n-C14:0) | periplasm | - | - | -
Lysophospholipase L1 (2-acylglycerophosphoglycerol, n-C14:0) (periplasm) | 1-Acyl-sn-glycero-3-phosphoglycerol (n-C14:0) + H2O => Glycerophosphoglycerol + H+ + Tetradecanoate (n-C14:0) | periplasm | - | - | -
Phospholipase A1 (phosphatidate, n-C12:0) (periplasm) | H2O + 1,2-didodecanoyl-sn-glycerol 3-phosphate => 2-dodecanoyl-sn-glycerol 3-phosphate + Dodecanoate (n-C12:0) | periplasm | 3.1.1.32 | - | -
Phospholipase A1 (phosphatidate, n-C14:0) (periplasm) | H2O + 1,2-ditetradecanoyl-sn-glycerol 3-phosphate => 2-tetradecanoyl-sn-glycerol 3-phosphate + Tetradecanoate (n-C14:0) | periplasm | 3.1.1.32 | - | -
Phospholipase A1 (phosphatidate, n-C16:1) (periplasm) | H2O + 1,2-dihexadec-9-enoyl-sn-glycerol 3-phosphate => 2-hexadec-9-enoyl-sn-glycerol 3-phosphate + Hexadecenoate (n-C16:1) | periplasm | - | - | -
Phospholipase A1 (phosphatidate, n-C18:1) (periplasm) | H2O + 1,2-dioctadec-11-enoyl-sn-glycerol 3-phosphate => 2-octadec-11-enoyl-sn-glycerol 3-phosphate + Octadecenoate (n-C18:1) | periplasm | - | - | -
Phospholipase A1 (phosphatidylethanolamine, n-C12:0) (periplasm) | H2O + Phosphatidylethanolamine (didodecanoyl, n-C12:0) => 2-Acyl-sn-glycero-3-phosphoethanolamine (n-C12:0) + Dodecanoate (n-C12:0) + H+ | periplasm | - | - | -
Phospholipase A1 (phosphatidylethanolamine, n-C14:0) (periplasm) | H2O + Phosphatidylethanolamine (ditetradecanoyl, n-C14:0) => 2-Acyl-sn-glycero-3-phosphoethanolamine (n-C14:0) + H+ + Tetradecanoate (n-C14:0) | periplasm | - | - | -
Phospholipase A1 (phosphatidylethanolamine, n-C14:1) (periplasm) | H2O + Phosphatidylethanolamine (ditetradec-7-enoyl, n-C14:1) => 2-Acyl-sn-glycero-3-phosphoethanolamine (n-C14:1) + H+ + Tetradecenoate (n-C14:1) | periplasm | - | - | -
Phospholipase A1 (phosphatidylethanolamine, n-C16:0) (periplasm) | H2O + Phosphatidylethanolamine (dihexadecanoyl, n-C16:0) => 2-Acyl-sn-glycero-3-phosphoethanolamine (n-C16:0) + H+ + Hexadecanoate (n-C16:0) | periplasm | 3.1.1.32 | - | -
Phospholipase A1 (phosphatidylethanolamine, n-C16:1) (periplasm) | H2O + Phosphatidylethanolamine (dihexadec-9enoyl, n-C16:1) => 2-Acyl-sn-glycero-3-phosphoethanolamine (n-C16:1) + H+ + Hexadecenoate (n-C16:1) | periplasm | - | - | -
Phospholipase A1 (phosphatidylethanolamine, n-C18:0) (periplasm) | H2O + Phosphatidylethanolamine (dioctadecanoyl, n-C18:0) => 2-Acyl-sn-glycero-3-phosphoethanolamine (n-C18:0) + H+ + Octadecanoate (n-C18:0) | periplasm | 3.1.1.32 | - | -
Phospholipase A1 (phosphatidylethanolamine, n-C18:1) (periplasm) | H2O + Phosphatidylethanolamine (dioctadec-11-enoyl, n-C18:1) => 2-Acyl-sn-glycero-3-phosphoethanolamine (n-C18:1) + H+ + Octadecenoate (n-C18:1) | periplasm | - | - | -
Phospholipase A1 (phosphatidylglycerol, n-C12:0) (periplasm) | H2O + Phosphatidylglycerol (didodecanoyl, n-C12:0) => 2-Acyl-sn-glycero-3-phosphoglycerol (n-C12:0) + Dodecanoate (n-C12:0) + H+ | periplasm | - | - | -
Phospholipase A1 (phosphatidylglycerol, n-C14:1) (periplasm) | H2O + Phosphatidylglycerol (ditetradec-7-enoyl, n-C14:1) => 2-Acyl-sn-glycero-3-phosphoglycerol (n-C14:1) + H+ + Tetradecenoate (n-C14:1) | periplasm | - | - | -
Phospholipase A1 (phosphatidylglycerol, n-C16:0) (periplasm) | H2O + Phosphatidylglycerol (dihexadecanoyl, n-C16:0) => 2-Acyl-sn-glycero-3-phosphoglycerol (n-C16:0) + H+ + Hexadecanoate (n-C16:0) | periplasm | - | - | -
Phospholipase A1 (phosphatidylglycerol, n-C16:1) (periplasm) | H2O + Phosphatidylglycerol (dihexadec-9-enoyl, n-C16:1) => 2-Acyl-sn-glycero-3-phosphoglycerol (n-C16:1) + H+ + Hexadecenoate (n-C16:1) | periplasm | - | - | -
Phospholipase A1 (phosphatidylglycerol, n-C18:0) (periplasm) | H2O + Phosphatidylglycerol (dioctadecanoyl, n-C18:0) => 2-Acyl-sn-glycero-3-phosphoglycerol (n-C18:0) + H+ + Octadecanoate (n-C18:0) | periplasm | - | - | -
Phospholipase A1 (phosphatidylglycerol, n-C18:1) (periplasm) | H2O + Phosphatidylglycerol (dioctadec-11-enoyl, n-C18:1) => 2-Acyl-sn-glycero-3-phosphoglycerol (n-C18:1) + H+ + Octadecenoate (n-C18:1) | periplasm | - | - | -
Phospholipase A2 (phosphatidate, n-C16:0) (periplasm) | H2O + 1,2-dihexadecanoyl-sn-glycerol 3-phosphate => 1-hexadecanoyl-sn-glycerol 3-phosphate + H+ + Hexadecanoate (n-C16:0) | periplasm | 3.1.1.4 | - | -
Lysophospholipase L1 (2-acylglycerophosphotidate, n-C16:0) (periplasm) | 1-hexadecanoyl-sn-glycerol 3-phosphate + H2O => Glycerol 3-phosphate + H+ + Hexadecanoate (n-C16:0) | periplasm | 3.1.1.5 | - | -

Genes: WP_090236808.1, WP_090237957.1, WP_090232538.1, WP_090239286.1, WP_090238454.1, WP_090232791.1, WP_090232546.1, WP_090237452.1, WP_090234448.1, WP_090232391.1, WP_090237573.1, WP_090238808.1

Subsystem: Glycerophospholipid metabolism